# beta-Alanine metabolism - Devosia ginsengisoli
KEGG pathway dea00410
Organism: Devosia ginsengisoli (Prokaryotes > Bacteria > Alphaproteobacteria > Devosia)
The steps and any description are KEGG's general ones. This genome's genes are matched to them by orthology.
Class: Metabolism > Metabolism of other amino acids

Reactions:
- Propenoyl-CoA <=> 3-Hydroxypropionyl-CoA. 3-Hydroxypropionyl-CoA <=> Propenoyl-CoA + H2O (R03045, EC 4.2.1.17). Catalysed by 3-hydroxyacyl-CoA dehydrogenase / enoyl-CoA hydratase / 3-hydroxybutyryl-CoA epimerase: FPZ08_12380.
- 3-Oxopropanoate => Acetyl-CoA. 3-Oxopropanoate + CoA + NAD+ <=> Acetyl-CoA + CO2 + NADH + H+ (R00705, EC 1.2.1.18, 1.2.1.27). Catalysed by malonate-semialdehyde dehydrogenase (acetylating) / methylmalonate-semialdehyde dehydrogenase: FPZ08_17070.
- 3-Oxopropanoate => Acetyl-CoA. 3-Oxopropanoate + CoA + NADP+ <=> Acetyl-CoA + CO2 + NADPH + H+ (R00706, EC 1.2.1.18). Catalysed by malonate-semialdehyde dehydrogenase (acetylating) / methylmalonate-semialdehyde dehydrogenase: FPZ08_17070.
- 3-Oxopropanoate <=> beta-Alanine. L-Alanine + 3-Oxopropanoate <=> Pyruvate + beta-Alanine (R00907, EC 2.6.1.18). Catalysed by beta-alanine--pyruvate transaminase: FPZ08_17075.
- 5,6-Dihydrouracil <=> 3-Ureidopropionate. 5,6-Dihydrouracil + H2O <=> 3-Ureidopropionate (R02269, EC 3.5.2.2). Catalysed by dihydropyrimidinase: hydA (FPZ08_17060).
- 3-Ureidopropionate <=> beta-Alanine. 3-Ureidopropionate + H2O <=> beta-Alanine + CO2 + Ammonia (R00905, EC 3.5.1.6). Catalysed by beta-ureidopropionase / N-carbamoyl-L-amino-acid hydrolase: FPZ08_01800, FPZ08_17065.
- 3-Aminopropanal => beta-Alanine. 3-Aminopropanal + NAD+ + H2O <=> beta-Alanine + NADH + H+ (R00904, EC 1.2.1.3). Catalysed by aldehyde dehydrogenase (NAD+): FPZ08_17855, FPZ08_20210, FPZ08_20865.
- 4-Aminobutyraldehyde => 4-Aminobutanoate. 4-Aminobutyraldehyde + NAD+ + H2O <=> 4-Aminobutanoate + NADH + H+ (R02549, EC 1.2.1.3). Catalysed by aldehyde dehydrogenase (NAD+): FPZ08_17855, FPZ08_20210, FPZ08_20865.
